Glycogen biosynthesis in Spirosoma linguale DSM 74

Class: Glycan biosynthesis. Proteins placed by automatic annotation (unreviewed entries).

Other members. Genes: glgB (Slin_0398, D2QEA7)
